Adenosylcobalamin biosynthesis in Acinetobacter qingfengensis

Class: Cofactor biosynthesis. Proteins placed by automatic annotation (unreviewed entries).

Sub-pathway: adenosylcobalamin from cob(II)yrinate a,c-diamide
Step 2 of 7: corrinoid adenosyltransferase (EC 2.5.1.17). Genes: BJI46_06295 (A0A1E7QXG1)
  2 cob(II)yrinate a,c diamide + reduced [electron-transfer flavoprotein] + 2 ATP = 2 adenosylcob(III)yrinate a,c-diamide + 2 triphosphate + oxidized [electron-transfer flavoprotein] + 3 H(+) [RHEA:11528]
  2 cob(II)alamin + reduced [electron-transfer flavoprotein] + 2 ATP = 2 adenosylcob(III)alamin + 2 triphosphate + oxidized [electron-transfer flavoprotein] + 3 H(+) [RHEA:28671]

Sub-pathway: precorrin-2 from uroporphyrinogen III
Step 1 of 1: uroporphyrinogen-III C-methyltransferase (EC 2.1.1.107); precorrin-2 dehydrogenase (EC 1.3.1.76); sirohydrochlorin ferrochelatase (EC 4.99.1.4). Genes: cysG (BJI46_00140, A0A1E7RF06)
  uroporphyrinogen III + 2 S-adenosyl-L-methionine = precorrin-2 + 2 S-adenosyl-L-homocysteine + H(+) [RHEA:32459]
  precorrin-2 + NAD(+) = sirohydrochlorin + NADH + 2 H(+) [RHEA:15613]
  siroheme + 2 H(+) = sirohydrochlorin + Fe(2+) [RHEA:24360]
